Growth hormone synthesis, secretion and action - Myotis yumanensis (Yuma myotis)
KEGG pathway myum04935
Organism: Myotis yumanensis (Yuma myotis) (Eukaryotes > Animals > Mammals > Chiroptera)
Derived from the reference map by orthology, which does not show that the pathway is active here.
Class: Organismal Systems > Endocrine system

[Interactions and regulation (reference wiring, genes placed by orthology)]
Key: -> activation, -| inhibition, => induced expression, =| repressed expression, --- binding, -+- dissociation, ..> indirect effect, -/- lost interaction, ... state change.
GHRH -> GHRHR
GHRHR -> GNAS/139013592 [GNAS]
GNAS/139013592 [GNAS] -> ADCY1 group (ADCY1, ADCY2, ADCY3, ADCY4, ADCY5, ADCY6, ADCY7, ADCY8, ADCY9)
ADCY1 group -> 3',5'-Cyclic AMP
3',5'-Cyclic AMP -> PRKACB/PRKACA
PRKACB/PRKACA -> CREB1 group (CREB1, ATF2, ATF4, CREB3L4, CREB3L3, CREB3L2, CREB3L1, CREB3, ATF6B, 139016446 [CREB5]) (phosphorylation)
PRKACB/PRKACA -> CACNA1S/CACNA1C/CACNA1D (indirect effect)
CREB1 group => POU1F1; FOS
FOS => 138995012 [GH]
POU1F1 => 138995012 [GH]
SST -> SSTR1 group (SSTR1, SSTR2, SSTR3, SSTR5)
SSTR1 group -> GNAI2/GNAI3/GNAI1
GNAI2/GNAI3/GNAI1 -| ADCY1 group
GHRL -> GHSR
GHSR -> GNA11/139021168 [GNAQ]
GHSR --- MRAP2
GNA11/139021168 [GNAQ] -> PLCB4 group (PLCB4, PLCB1, PLCB2, PLCB3)
PLCB4 group -> Diacylglycerol; D-myo-Inositol 1,4,5-trisphosphate
Diacylglycerol -> PRKCA/PRKCB/PRKCG
D-myo-Inositol 1,4,5-trisphosphate -> ITPR1/ITPR2/ITPR3
Calcium cation -> PRKCA/PRKCB/PRKCG
PRKCA/PRKCB/PRKCG -> CACNA1S/CACNA1C/CACNA1D
138995012 [GH] -> GHR
GHR -> JAK2
JAK2 -> PLCG1/PLCG2; SHC1 group (SHC1, SHC2, SHC3, SHC4); STAT1 group (STAT1, STAT3, STAT5B, 138994471 [STAT5A]); IRS1/IRS2; PTK2
PLCG1/PLCG2 -> Diacylglycerol; D-myo-Inositol 1,4,5-trisphosphate
SHC1 group -> GRB2
GRB2 -> SOS2/SOS1
SOS2/SOS1 -> HRAS/KRAS/NRAS
HRAS/KRAS/NRAS -> RAF1
RAF1 -> MAP2K1/MAP2K2 (phosphorylation)
MAP2K1/MAP2K2 -> MAPK1/MAPK3 (phosphorylation)
MAPK1/MAPK3 => IGF1; JUNB; SOCS1/SOCS2/SOCS3; IGFALS; FOS; IGFBP3
IRS1/IRS2 -> PIK3R3 group (PIK3R3, PIK3R1, PIK3R2, PIK3CD, PIK3CA, PIK3CB)
PIK3R3 group -> AKT2/AKT3/AKT1
AKT2/AKT3/AKT1 -| GSK3B
AKT2/AKT3/AKT1 -> MTOR (indirect effect)
MTOR => IGF1; JUNB; SOCS1/SOCS2/SOCS3; IGFALS; FOS; IGFBP3
GSK3B =| IGF1; JUNB; SOCS1/SOCS2/SOCS3; IGFALS; FOS; IGFBP3
STAT1 group => IGF1; JUNB; SOCS1/SOCS2/SOCS3; IGFALS; FOS; IGFBP3
PTK2 -> BCAR1; CRK/CRKL
CRK/CRKL -> MAP3K1
MAP3K1 -> MAP2K3/MAP2K4/MAP2K6 (phosphorylation)
MAP2K3/MAP2K4/MAP2K6 -> MAPK10/MAPK9/MAPK8; MAPK11 group (MAPK11, MAPK12, MAPK13, MAPK14) (phosphorylation)
BCAR1 -> MAP3K1

[Genes]
PIK3CD (139002846): (RefSeq) phosphatidylinositol 4,5-bisphosphate 3-kinase catalytic subunit delta isoform isoform X1 [K00922; EC 2.7.1.153]
PIK3CA (139004081): (RefSeq) phosphatidylinositol 4,5-bisphosphate 3-kinase catalytic subunit alpha isoform [K00922; EC 2.7.1.153]
PIK3CB (139022390): (RefSeq) phosphatidylinositol 4,5-bisphosphate 3-kinase catalytic subunit beta isoform isoform X1 [K00922; EC 2.7.1.153]
PLCG1 (139014149): (RefSeq) 1-phosphatidylinositol 4,5-bisphosphate phosphodiesterase gamma-1 isoform X1 [K01116; EC 3.1.4.11]
PIK3R3 (139003233): (RefSeq) phosphatidylinositol 3-kinase regulatory subunit gamma [K02649]
PIK3R1 (139008634): (RefSeq) phosphatidylinositol 3-kinase regulatory subunit alpha isoform X1 [K02649]
PIK3R2 (139011132): (RefSeq) phosphatidylinositol 3-kinase regulatory subunit beta [K02649]
PRKCA (138993756): (RefSeq) protein kinase C alpha type isoform X1 [K02677; EC 2.7.11.13]
HRAS (139018599): (RefSeq) GTPase HRas isoform X1 [K02833]
GSK3B (139003875): glycogen synthase kinase 3 beta [K03083; EC 2.7.11.26]
SOS2 (139013792): son of sevenless [K03099]
SOS1 (139019838): son of sevenless [K03099]
SSTR1 (139004349): somatostatin receptor 1 [K04217]
SSTR2 (138993735): somatostatin receptor 2 [K04218]
SSTR3 (139007529): somatostatin receptor 3 [K04219]
SSTR5 (139008307): somatostatin receptor 5 [K04221]
GHSR (139002676): growth hormone secretagogue receptor [K04284]
PRKACB (139003501): protein kinase A [K04345; EC 2.7.11.11]
PRKACA (139011016): protein kinase A [K04345; EC 2.7.11.11]
GRB2 (138994590): (RefSeq) growth factor receptor-bound protein 2 isoform X1 [K04364]
RAF1 (139022440): RAF proto-oncogene serine/threonine-protein kinase [K04366; EC 2.7.11.1]
MAP2K1 (139013923): mitogen-activated protein kinase kinase 1 [K04368; EC 2.7.12.2]
MAP2K2 (139010841): mitogen-activated protein kinase kinase 2 [K04369; EC 2.7.12.2]
MAPK1 (138997965): mitogen-activated protein kinase 1/3 [K04371; EC 2.7.11.24]
MAPK3 (139009286): mitogen-activated protein kinase 1/3 [K04371; EC 2.7.11.24]
ATF4 (139007581): cyclic AMP-dependent transcription factor ATF-4 [K04374]
FOS (139011136): (RefSeq) LOW QUALITY PROTEIN: protein c-Fos [K04379]
MAP3K1 (139008458): mitogen-activated protein kinase kinase kinase 1 [K04416; EC 2.7.11.25]
MAP2K4 (138994872): mitogen-activated protein kinase kinase 4 [K04430; EC 2.7.12.2]
MAP2K3 (138995131): mitogen-activated protein kinase kinase 3 [K04432; EC 2.7.12.2]
MAP2K6 (138993766): mitogen-activated protein kinase kinase 6 [K04433; EC 2.7.12.2]
CRK (138994682): C-crk adapter molecule crk [K04438]
CRKL (138998037): C-crk adapter molecule crk [K04438]
MAPK10 (138993863): mitogen-activated protein kinase 8/9/10 (c-Jun N-terminal kinase) [K04440; EC 2.7.11.24]
MAPK9 (139011301): mitogen-activated protein kinase 8/9/10 (c-Jun N-terminal kinase) [K04440; EC 2.7.11.24]
MAPK8 (139022111): mitogen-activated protein kinase 8/9/10 (c-Jun N-terminal kinase) [K04440; EC 2.7.11.24]
MAPK11 (139005829): p38 MAP kinase [K04441; EC 2.7.11.24]
MAPK12 (139007681): p38 MAP kinase [K04441; EC 2.7.11.24]
MAPK13 (139012572): p38 MAP kinase [K04441; EC 2.7.11.24]
MAPK14 (139012574): p38 MAP kinase [K04441; EC 2.7.11.24]
JAK2 (139021235): Janus kinase 2 [K04447; EC 2.7.10.2]
ATF2 (139015220): cyclic AMP-dependent transcription factor ATF-2 [K04450]
AKT2 (138997067): RAC serine/threonine-protein kinase [K04456; EC 2.7.11.1]
AKT3 (138999269): RAC serine/threonine-protein kinase [K04456; EC 2.7.11.1]
AKT1 (139008629): RAC serine/threonine-protein kinase [K04456; EC 2.7.11.1]
EP300 (139007595): E1A/CREB-binding protein [K04498; EC 2.3.1.48]
CREBBP (139009106): E1A/CREB-binding protein [K04498; EC 2.3.1.48]
GHRHR (139016015): growth hormone releasing hormone receptor [K04584]
GNAI2 (138992480): guanine nucleotide-binding protein G(i) subunit alpha [K04630]
GNAI3 (138996044): guanine nucleotide-binding protein G(i) subunit alpha [K04630]
GNAI1 (139016472): guanine nucleotide-binding protein G(i) subunit alpha [K04630]
GNAS (139013590): guanine nucleotide-binding protein G(s) subunit alpha [K04632]
139013592: guanine nucleotide-binding protein G(s) subunit alpha [K04632]
139021168: guanine nucleotide-binding protein G(q) subunit alpha [K04634]
GNA11 (139010817): guanine nucleotide-binding protein subunit alpha-11 [K04635]
STAT3 (138994394): signal transducer and activator of transcription 3 [K04692]
SOCS1 (139008239): suppressor of cytokine signaling 1 [K04694]
SOCS2 (139006844): suppressor of cytokine signaling 2 [K04695]
SOCS3 (138993705): suppressor of cytokine signaling 3 [K04696]
CACNA1C (139006798): voltage-dependent calcium channel L type alpha-1C [K04850]
CACNA1D (138992215): voltage-dependent calcium channel L type alpha-1D [K04851]
CACNA1S (138999339): voltage-dependent calcium channel L type alpha-1S [K04857]
ITPR1 (138992530): inositol 1,4,5-triphosphate receptor type 1 [K04958]
ITPR2 (139007261): inositol 1,4,5-triphosphate receptor type 2 [K04959]
ITPR3 (139012611): inositol 1,4,5-triphosphate receptor type 3 [K04960]
GHR (139008530): growth hormone receptor [K05080]
SST (139002222): somatostatin [K05237]
GHRL (139022454): ghrelin [K05254]
GHRH (139013473): growth hormone-releasing hormone [K05260]
138995012: growth hormone [K05438]
IGF1 (139007459): insulin-like growth factor 1 [K05459]
PTK2 (138993289): focal adhesion kinase 1 [K05725; EC 2.7.10.2]
BCAR1 (138996775): breast cancer anti-estrogen resistance 1 [K05726]
PLCB4 (139013699): (RefSeq) 1-phosphatidylinositol 4,5-bisphosphate phosphodiesterase beta-4 isoform X1 [K05858; EC 3.1.4.11]
PLCB1 (139013700): (RefSeq) 1-phosphatidylinositol 4,5-bisphosphate phosphodiesterase beta-1 isoform X1 [K05858; EC 3.1.4.11]
PLCB2 (139017029): (RefSeq) 1-phosphatidylinositol 4,5-bisphosphate phosphodiesterase beta-2 isoform X1 [K05858; EC 3.1.4.11]
PLCB3 (139018698): (RefSeq) 1-phosphatidylinositol 4,5-bisphosphate phosphodiesterase beta-3 isoform X1 [K05858; EC 3.1.4.11]
PLCG2 (138997369): (RefSeq) 1-phosphatidylinositol 4,5-bisphosphate phosphodiesterase gamma-2 [K05859; EC 3.1.4.11]
CREB1 (139014962): cyclic AMP-responsive element-binding protein 1 [K05870]
SHC1 (138995395): SHC-transforming protein 1 [K06279]
IRS2 (139006078): insulin receptor substrate 2 [K07187]
MTOR (139002866): (RefSeq) serine\/threonine-protein kinase mTOR isoform X1 [K07203; EC 2.7.11.1]
KRAS (139007267): (RefSeq) GTPase KRas isoform X1 [K07827]
NRAS (138995405): (RefSeq) GTPase NRas [K07828]
ADCY1 (139016597): adenylate cyclase 1 [K08041; EC 4.6.1.1]
ADCY2 (139008573): adenylate cyclase 2 [K08042; EC 4.6.1.1]
ADCY3 (139019732): adenylate cyclase 3 [K08043; EC 4.6.1.1]
ADCY4 (139018554): adenylate cyclase 4 [K08044; EC 4.6.1.1]
ADCY5 (139003913): adenylate cyclase 5 [K08045; EC 4.6.1.1]
ADCY6 (139007180): adenylate cyclase 6 [K08046; EC 4.6.1.1]
ADCY7 (138997007): adenylate cyclase 7 [K08047; EC 4.6.1.1]
ADCY8 (138993237): adenylate cyclase 8 [K08048; EC 4.6.1.1]
ADCY9 (139009105): adenylate cyclase 9 [K08049; EC 4.6.1.1]
JUNB (139011050): transcription factor jun-B [K09028]
139016446: cyclic AMP-responsive element-binding protein 5 [K09047]
CREB3L4 (138995702): cyclic AMP-responsive element-binding protein 3 [K09048]
CREB3L3 (139010842): cyclic AMP-responsive element-binding protein 3 [K09048]
CREB3L2 (139016231): cyclic AMP-responsive element-binding protein 3 [K09048]
CREB3L1 (139018904): cyclic AMP-responsive element-binding protein 3 [K09048]
CREB3 (139021062): cyclic AMP-responsive element-binding protein 3 [K09048]
ATF6B (139012673): cyclic AMP-dependent transcription factor ATF-6 beta [K09049]
POU1F1 (139002083): POU domain transcription factor, class 1 [K09363]
IGFBP3 (139016596): (RefSeq) insulin-like growth factor-binding protein 3 [K10138]
STAT1 (139014871): signal transducer and activator of transcription 1 [K11220]
138994471: signal transducer and activator of transcription 5A [K11223]
STAT5B (138994472): signal transducer and activator of transcription 5B [K11224]
IRS1 (139015066): insulin receptor substrate 1 [K16172]
IGFALS (139009500): insulin-like growth factor-binding protein complex acid labile subunit [K17256]
SHC2 (139010728): SHC-transforming protein 2 [K17447]
SHC3 (138998810): SHC-transforming protein 3 [K17448]
SHC4 (139015564): SHC-transforming protein 4 [K17449]
PRKCB (139009377): classical protein kinase C beta type [K19662; EC 2.7.11.13]
PRKCG (138999683): classical protein kinase C gamma type [K19663; EC 2.7.11.13]
MRAP2 (139012355): melanocortin-2 receptor accessory protein 2 [K25968]
